# Protein modification > phosphorylation > protein aspartate phosphatase superfamily > FCP phosphatase families > subcluster H/CPL3-4 phosphatase

Organism: Quercus lobata
Source: MapMan bin assignment (PLAZA 5.0)

Genes assigned to this bin (11):
- QL04p076171
- QL10p015487
- QL02p093012
- CPL3 (C-terminal domain phosphatase-like 3)
- QL10p015483
- LOC115962556 (RNA polymerase II C-terminal domain phosphatase-like 4)
- QL10p015492
- LOC115964374 (RNA polymerase II C-terminal domain phosphatase-like 4)
- LOC115964373 (RNA polymerase II C-terminal domain phosphatase-like 4)
- LOC115965951 (RNA polymerase II C-terminal domain phosphatase-like 4)
- QL10p015468

Identifier: 18.4.26.1.6
Parent bin: Protein modification > phosphorylation > protein aspartate phosphatase superfamily > FCP phosphatase families
